AGORA2 Paeniclostridium sordellii W2975: Glycolysis/gluconeogenesis
Organism: Paeniclostridium sordellii W2975
29 reactions and 27 genes.
Reactions are grouped by the subsystem they have in other AGORA2 strains.

1. 6-phospho-beta-glucosidase, EC 3.2.1.86
   Water + Salicin 6-phosphate => 2-(Hydroxymethyl)phenol + D-Glucose 6-phosphate  (cytoplasm)
   Genes: Paeniclostridium_sordellii_W2975__.RAST.CDS.31 or Paeniclostridium_sordellii_W2975__.RAST.CDS.2439

2. alpha-D-Glucose 6-phosphate ketol-isomerase, EC 5.3.1.9
   D-Glucose 6-phosphate <=> beta-D-glucose 6-phosphate  (cytoplasm)
   Genes: Paeniclostridium_sordellii_W2975__.RAST.CDS.2781

3. beta-D-Glucose 6-phosphate ketol-isomerase, EC 5.3.1.9
   beta-D-glucose 6-phosphate <=> D-Fructose 6-phosphate  (cytoplasm)
   Genes: Paeniclostridium_sordellii_W2975__.RAST.CDS.2781

4. Phosphofructokinase, EC 2.7.1.11
   ATP + D-Fructose 6-phosphate => ADP + D-Fructose 1,6-bisphosphate + proton  (cytoplasm)
   Genes: Paeniclostridium_sordellii_W2975__.RAST.CDS.2754

5. Fructose-Bisphosphate Aldolase, EC 4.1.2.13
   D-Fructose 1,6-bisphosphate <=> Dihydroxyacetone phosphate + Glyceraldehyde 3-phosphate  (cytoplasm)
   Genes: Paeniclostridium_sordellii_W2975__.RAST.CDS.3041

6. Triose-Phosphate Isomerase, EC 5.3.1.1
   Dihydroxyacetone phosphate <=> Glyceraldehyde 3-phosphate  (cytoplasm)
   Genes: Paeniclostridium_sordellii_W2975__.RAST.CDS.2834

7. Glyceraldehyde-3-Phosphate Dehydrogenase, EC 1.2.1.12, 1.2.1.59
   Glyceraldehyde 3-phosphate + Nicotinamide adenine dinucleotide + hydrogenphosphate <=> 3-Phospho-D-glyceroyl phosphate + proton + Nicotinamide adenine dinucleotide - reduced  (cytoplasm)
   Genes: Paeniclostridium_sordellii_W2975__.RAST.CDS.2832 or Paeniclostridium_sordellii_W2975__.RAST.CDS.838

8. Phosphoglycerate Kinase, EC 2.7.2.3
   3-Phospho-D-glycerate + ATP <=> 3-Phospho-D-glyceroyl phosphate + ADP  (cytoplasm)
   Genes: Paeniclostridium_sordellii_W2975__.RAST.CDS.2833

9. Fructose-Bisphosphatase, EC 3.1.3.11
   D-Fructose 1,6-bisphosphate + Water => D-Fructose 6-phosphate + hydrogenphosphate  (cytoplasm)
   Genes: Paeniclostridium_sordellii_W2975__.RAST.CDS.3358 or Paeniclostridium_sordellii_W2975__.RAST.CDS.755

10. Glucose-6-Phosphate Isomerase, EC 5.3.1.9
   D-Glucose 6-phosphate <=> D-Fructose 6-phosphate  (cytoplasm)
   Genes: Paeniclostridium_sordellii_W2975__.RAST.CDS.2781

11. Phosphoglucomutase, EC 5.4.2.2, 5.4.2.5, 5.4.2.8
   D-Glucose 1-phosphate <=> D-Glucose 6-phosphate  (cytoplasm)

12. Salicin 6 phosphate glucohydrolase, EC 3.2.1.86
   Water + Salicin 6-phosphate => 2-(Hydroxymethyl)phenol + beta-D-glucose 6-phosphate  (cytoplasm)
   Genes: Paeniclostridium_sordellii_W2975__.RAST.CDS.31 or Paeniclostridium_sordellii_W2975__.RAST.CDS.2439

13. Arbutin 6-phosphate glucohydrolase, EC 3.2.1.86
   Arbutin 6-phosphate + Water => D-Glucose 6-phosphate + Hydroquinone  (cytoplasm)
   Genes: Paeniclostridium_sordellii_W2975__.RAST.CDS.2439 or Paeniclostridium_sordellii_W2975__.RAST.CDS.31

14. Arbutin 6-phosphate glucohydrolase, EC 3.2.1.86
   Arbutin 6-phosphate + Water => beta-D-glucose 6-phosphate + Hydroquinone  (cytoplasm)
   Genes: Paeniclostridium_sordellii_W2975__.RAST.CDS.31 or Paeniclostridium_sordellii_W2975__.RAST.CDS.2439

15. alcohol dehydrogenase (ethanol), EC 1.1.1.1, 1.1.1.71
   Ethanol + Nicotinamide adenine dinucleotide <=> Acetaldehyde + proton + Nicotinamide adenine dinucleotide - reduced  (cytoplasm)
   Genes: Paeniclostridium_sordellii_W2975__.RAST.CDS.3063 or Paeniclostridium_sordellii_W2975__.RAST.CDS.2226

16. Aldehyde Dehydrogenase (Acetaldehyde, NAD), EC 1.2.1.3, 1.2.1.5
   Acetaldehyde + Water + Nicotinamide adenine dinucleotide => Acetate + 2 proton + Nicotinamide adenine dinucleotide - reduced  (cytoplasm)
   Genes: Paeniclostridium_sordellii_W2975__.RAST.CDS.1301

17. Acetyl Coenzyme A Synthetase, EC 6.2.1.1
   Acetate + ATP + Coenzyme A => Acetyl-CoA + AMP + Diphosphate  (cytoplasm)

18. 6-phospho-beta-glucosidase, EC 3.2.1.86
   6-Phospho-beta-D-glucosyl-(1,4)-D-glucose + Water => D-Glucose 6-phosphate + D-glucose  (cytoplasm)
   Genes: Paeniclostridium_sordellii_W2975__.RAST.CDS.31 or Paeniclostridium_sordellii_W2975__.RAST.CDS.2439

19. aldose 1-epimerase (glucose), reversible, EC 5.1.3.3
   beta D-glucose <=> D-glucose  (cytoplasm)
   Genes: Paeniclostridium_sordellii_W2975__.RAST.CDS.130

20. Enolase, EC 4.2.1.11
   D-Glycerate 2-phosphate <=> Water + Phosphoenolpyruvate  (cytoplasm)
   Genes: Paeniclostridium_sordellii_W2975__.RAST.CDS.2836

21. Pyruvate Kinase, EC 2.7.1.40
   ADP + proton + Phosphoenolpyruvate => ATP + Pyruvate  (cytoplasm)
   Genes: Paeniclostridium_sordellii_W2975__.RAST.CDS.2755

22. L-Lactate Dehydrogenase, EC 1.1.1.27
   L-lactate + Nicotinamide adenine dinucleotide <=> proton + Nicotinamide adenine dinucleotide - reduced + Pyruvate  (cytoplasm)
   Genes: Paeniclostridium_sordellii_W2975__.RAST.CDS.2898 or Paeniclostridium_sordellii_W2975__.RAST.CDS.138

23. Pyruvate,phosphate dikinase., EC 2.7.9.1
   ATP + hydrogenphosphate + Pyruvate => AMP + proton + Phosphoenolpyruvate + Diphosphate  (cytoplasm)
   Genes: Paeniclostridium_sordellii_W2975__.RAST.CDS.1451

24. fructose-1-phosphate kinase, EC 2.7.1.56
   ATP + D-Fructose 1-phosphate => ADP + D-Fructose 1,6-bisphosphate + proton  (cytoplasm)
   Genes: Paeniclostridium_sordellii_W2975__.RAST.CDS.807 and Paeniclostridium_sordellii_W2975__.RAST.CDS.898

25. glucose-1-phosphate adenylyltransferase, EC 2.7.7.27
   ATP + D-Glucose 1-phosphate + proton => ADP alpha-D-glucoside(2-) + Diphosphate  (cytoplasm)
   Genes: Paeniclostridium_sordellii_W2975__.RAST.CDS.3109 and Paeniclostridium_sordellii_W2975__.RAST.CDS.3108

26. pyruvate dehydrogenase (dihydrolipoamide dehydrogenase), EC 1.8.1.4
   dihydrolipoamide + Nicotinamide adenine dinucleotide => proton + lipoamide + Nicotinamide adenine dinucleotide - reduced  (cytoplasm)
   Genes: Paeniclostridium_sordellii_W2975__.RAST.CDS.2985

27. Phosphofructokinase, EC 2.7.1.11
   ATP + D-Tagatose 6-phosphate => ADP + proton + D-Tagatose 1,6-biphosphate  (cytoplasm)
   Genes: (Paeniclostridium_sordellii_W2975__.RAST.CDS.898 and Paeniclostridium_sordellii_W2975__.RAST.CDS.807) or Paeniclostridium_sordellii_W2975__.RAST.CDS.2754

28. Phosphoglycerate Mutase, EC 5.4.2.1, 5.4.2.11, 5.4.2.12
   D-Glycerate 2-phosphate <=> 3-Phospho-D-glycerate  (cytoplasm)
   Genes: Paeniclostridium_sordellii_W2975__.RAST.CDS.248 or Paeniclostridium_sordellii_W2975__.RAST.CDS.2835

29. D-Glyceraldehyde:NAD+ Oxidoreductase Ec:1.2.1.3
   D-Glyceraldehyde + Water + Nicotinamide adenine dinucleotide <=> D-glycerate + 2 proton + Nicotinamide adenine dinucleotide - reduced  (cytoplasm)
   Genes: Paeniclostridium_sordellii_W2975__.RAST.CDS.1301

Genes: Paeniclostridium_sordellii_W2975__.RAST.CDS.31, Paeniclostridium_sordellii_W2975__.RAST.CDS.2439, Paeniclostridium_sordellii_W2975__.RAST.CDS.3063, Paeniclostridium_sordellii_W2975__.RAST.CDS.2226, Paeniclostridium_sordellii_W2975__.RAST.CDS.1301, Paeniclostridium_sordellii_W2975__.RAST.CDS.2836, Paeniclostridium_sordellii_W2975__.RAST.CDS.3041, Paeniclostridium_sordellii_W2975__.RAST.CDS.3358, Paeniclostridium_sordellii_W2975__.RAST.CDS.755, Paeniclostridium_sordellii_W2975__.RAST.CDS.807, Paeniclostridium_sordellii_W2975__.RAST.CDS.898, Paeniclostridium_sordellii_W2975__.RAST.CDS.2781, Paeniclostridium_sordellii_W2975__.RAST.CDS.130, Paeniclostridium_sordellii_W2975__.RAST.CDS.2832, Paeniclostridium_sordellii_W2975__.RAST.CDS.838, Paeniclostridium_sordellii_W2975__.RAST.CDS.3109, Paeniclostridium_sordellii_W2975__.RAST.CDS.3108, Paeniclostridium_sordellii_W2975__.RAST.CDS.2898, Paeniclostridium_sordellii_W2975__.RAST.CDS.138, Paeniclostridium_sordellii_W2975__.RAST.CDS.2985, Paeniclostridium_sordellii_W2975__.RAST.CDS.2754, Paeniclostridium_sordellii_W2975__.RAST.CDS.2833, Paeniclostridium_sordellii_W2975__.RAST.CDS.248, Paeniclostridium_sordellii_W2975__.RAST.CDS.2835, Paeniclostridium_sordellii_W2975__.RAST.CDS.1451, Paeniclostridium_sordellii_W2975__.RAST.CDS.2755, Paeniclostridium_sordellii_W2975__.RAST.CDS.2834